L-histidine biosynthesis in Caballeronia arvi

Class: Amino-acid biosynthesis. Proteins placed by automatic annotation (unreviewed entries).

Sub-pathway: L-histidine from 5-phospho-alpha-D-ribose 1-diphosphate
Step 1 of 9: ATP phosphoribosyltransferase (EC 2.4.2.17). Genes: hisG (AWB74_05166, A0A158K8E9)
  1-(5-phospho-beta-D-ribosyl)-ATP + diphosphate = 5-phospho-alpha-D-ribose 1-diphosphate + ATP [RHEA:18473]
Step 2 of 9: phosphoribosyl-ATP diphosphatase (EC 3.6.1.31). Genes: hisE (AWB74_05175, A0A158K8L1)
  1-(5-phospho-beta-D-ribosyl)-ATP + H2O = 1-(5-phospho-beta-D-ribosyl)-5'-AMP + diphosphate + H(+) [RHEA:22828]
Step 3 of 9: phosphoribosyl-AMP cyclohydrolase (EC 3.5.4.19); phosphoribosyl-ATP diphosphatase (EC 3.6.1.31). Genes: hisI (AWB74_05174, A0A158KAG2)
  1-(5-phospho-beta-D-ribosyl)-5'-AMP + H2O = 1-(5-phospho-beta-D-ribosyl)-5-[(5-phospho-beta-D-ribosylamino)methylideneamino]imidazole-4-carboxamide [RHEA:20049]
  1-(5-phospho-beta-D-ribosyl)-ATP + H2O = 1-(5-phospho-beta-D-ribosyl)-5'-AMP + diphosphate + H(+) [RHEA:22828]
Step 4 of 9: 1-(5-phosphoribosyl)-5-[(5-phosphoribosylamino)methylideneamino]imidazole-4-carboxamide isomerase (EC 5.3.1.16). Genes: hisA (AWB74_05172, A0A158KA60)
  1-(5-phospho-beta-D-ribosyl)-5-[(5-phospho-beta-D-ribosylamino)methylideneamino]imidazole-4-carboxamide = 5-[(5-phospho-1-deoxy-D-ribulos-1-ylimino)methylamino]-1-(5-phospho-beta-D-ribosyl)imidazole-4-carboxamide [RHEA:15469]
Step 5 of 9: imidazole glycerol-phosphate synthase (EC 4.3.2.10). Genes: hisF (AWB74_05173, A0A158K8I7)
  5-[(5-phospho-1-deoxy-D-ribulos-1-ylimino)methylamino]-1-(5-phospho-beta-D-ribosyl)imidazole-4-carboxamide + L-glutamine = D-erythro-1-(imidazol-4-yl)glycerol 3-phosphate + 5-amino-1-(5-phospho-beta-D-ribosyl)imidazole-4-carboxamide + L-glutamate + H(+) [RHEA:24793]
Step 5 of 9: imidazole glycerol-phosphate synthase (EC 4.3.2.10); glutaminase (EC 3.5.1.2). Genes: hisH (AWB74_05171, A0A158K8R4)
  5-[(5-phospho-1-deoxy-D-ribulos-1-ylimino)methylamino]-1-(5-phospho-beta-D-ribosyl)imidazole-4-carboxamide + L-glutamine = D-erythro-1-(imidazol-4-yl)glycerol 3-phosphate + 5-amino-1-(5-phospho-beta-D-ribosyl)imidazole-4-carboxamide + L-glutamate + H(+) [RHEA:24793]
  L-glutamine + H2O = L-glutamate + NH4(+) [RHEA:15889]
Step 6 of 9: imidazoleglycerol-phosphate dehydratase (EC 4.2.1.19). Genes: hisB (AWB74_05169, A0A158K8G8)
  D-erythro-1-(imidazol-4-yl)glycerol 3-phosphate = 3-(imidazol-4-yl)-2-oxopropyl phosphate + H2O [RHEA:11040]
Step 7 of 9: histidinol-phosphate transaminase (EC 2.6.1.9). Genes: hisC (AWB74_02740, A0A158IMZ1), hisC (AWB74_05168, A0A158K8H4)
  L-histidinol phosphate + 2-oxoglutarate = 3-(imidazol-4-yl)-2-oxopropyl phosphate + L-glutamate [RHEA:23744]
Step 9 of 9: histidinol dehydrogenase (EC 1.1.1.23). Genes: hisD (AWB74_05167, A0A158KA29)
  L-histidinol + 2 NAD(+) + H2O = L-histidine + 2 NADH + 3 H(+) [RHEA:20641]

Not placed at a step:
Other members. Genes: hisZ (AWB74_05449, A0A158KCZ9)
